Pathway: Taurine and hypotaurine metabolism - Terrisporobacter glycolicus
KEGG pathway tgc00430
Organism: Terrisporobacter glycolicus (Prokaryotes > Bacteria > Clostridia > Terrisporobacter)
Projected from a reference pathway through KEGG orthologs, so not all of it need apply to this organism.
Only part of this genome's gene assignments is listed here.
Class: Metabolism > Metabolism of other amino acids

## Phosphate acetyltransferase-acetate kinase pathway, acetyl-CoA => acetate (module M00579, complete in this genome)
1. Acetyl-CoA <=> Acetyl phosphate. Acetyl-CoA + Orthophosphate <=> CoA + Acetyl phosphate (R00230, EC 2.3.1.8). Catalysed by putative phosphotransacetylase: L0P85_04390.
2. Acetyl phosphate <=> Acetate. ATP + Acetate <=> ADP + Acetyl phosphate (R00315, EC 2.7.2.1). Catalysed by acetate kinase: L0P85_13240.

## Further reactions
* Taurine => 5-L-Glutamyl-taurine. (5-L-Glutamyl)-peptide + Taurine <=> Peptide + 5-L-Glutamyl-taurine (R01687, EC 2.3.2.2). Catalysed by gamma-glutamyltranspeptidase / glutathione hydrolase: L0P85_14565, ggt (L0P85_15465).

## Modules complete in this genome
* Phosphate acetyltransferase-acetate kinase pathway, acetyl-CoA => acetate (M00579)
